Organism: Muntiacus reevesi. Proteins placed by automatic annotation (unreviewed entries).

Member: 3-hydroxyisobutyrate dehydrogenase (EC 1.1.1.31). Genes: FD755_012112 (A0A5N3XNR2)
  3-hydroxy-2-methylpropanoate + NAD(+) = 2-methyl-3-oxopropanoate + NADH + H(+) [RHEA:17681]
Member: 3-hydroxyisobutyryl-CoA hydrolase (EC 3.1.2.4). Genes: FD755_008795 (A0A5J5MNZ5)
  3-hydroxy-2-methylpropanoyl-CoA + H2O = 3-hydroxy-2-methylpropanoate + CoA + H(+) [RHEA:20888]

Pathway: L-valine degradation (amino-acid degradation) in Muntiacus reevesi.
